Glutathione conjugation

Organism: Rattus norvegicus
Source: Reactome R-RNO-156590; GO: glutathione derivative biosynthetic process (GO:1901687)

Inferred computationally, by protein orthology, from the curated human pathway; names of forms and residue numbers follow that pathway's proteins.

Parent pathway: Phase II - Conjugation of compounds
Contains the pathways:
- Glutathione synthesis and recycling

Steps (the source gives no order; links and order are inferred where one step's product is used by another):

Step 1: ESD dimer hydrolyses S-FGSH to GSH
Equation: H2O + S-FGSH -> formate + GSH
Location: endoplasmic reticulum lumen
Enzyme or catalyst: ESD dimer, S-formylglutathione hydrolase activity (EC 3.1.2.12)
Where:
  S-FGSH = S-formylglutathione
  GSH = glutathione
  ESD dimer = complex of 2 ESD
References, PMID: 4768551, 3770744
Next: step 2

Step 2: MGST trimers conjugate GSH with luminal substrates
Equation: GSH + electrophilic substrate -> electrophilic substrate:SG
Location: endoplasmic reticulum lumen
Enzyme or catalyst: MGST trimers [endoplasmic reticulum membrane], glutathione transferase activity (EC 2.5.1.18)
Where:
  electrophilic substrate = any of AFXBO, EtO, NABQI
  AFXBO = aflatoxin B1 exo-8,9-epoxide
  EtO = oxirane
  NABQI = N-acetyl-1,4-benzoquinone imine
  electrophilic substrate:SG = any of Aflatoxin exo-8,9-oxide glutathione conjugate, S-(2-hydroxyethyl)glutathione, ACAP-GSH
  Aflatoxin exo-8,9-oxide glutathione conjugate = 8,9-dihydro-8-(S-glutathionyl)-9-hydroxyaflatoxin B1
  ACAP-GSH = acetaminophen glutathione conjugate
  MGST trimers = any of MGST1 trimer, MGST2 trimer, MGST3 trimer
  MGST1 trimer = complex of 3 MGST1(1-155)
  MGST2 trimer = complex of 3 MGST2
  MGST3 trimer = complex of 3 MGST3
References, PMID: 8703034, 11904223, 8812420, 9278457, 3372534
Follows, from another pathway: Ethylene oxidized to Ethylene oxide (in Xenobiotics); Acetaminophen oxidised to N-acetylbenzoquinoneimine (NAPQI) (in CYP2E1 reactions); GSS:Mg2+ dimer synthesizes GSH (in Glutathione synthesis and recycling); CYP1A2,3A4,3A5,2A13 oxidise AFB1 to AFXBO (in Aflatoxin activation and detoxification)

Step 3: AKR1A1 oxidises BaPtDHD to BaP-7,8-dione
Equation: NADP+ + BaPtDHD -> NADPH + BaP-7,8-dione
Location: cytosol
Enzyme or catalyst: AKR1A1, alcohol dehydrogenase (NADP+) activity (EC 1.1.1.2)
Where:
  BaPtDHD = benzo[a]pyrene-cis-7,8-dihydrodiol
  BaP-7,8-dione = benzo[a]pyrene-7,8-dione
References, PMID: 23162467

Step 4: Glutathione conjugation of cytosolic substrates
Equation: GSH + Electrophilic substrate -> electrophilic substrate:SG
Location: cytosol
Enzyme or catalyst: GST dimers, glutathione transferase activity (EC 2.5.1.18)
Where:
  Electrophilic substrate = any of BPDE, NABQI, CDNB
  BPDE = benzo[a]pyrene diol epoxide I
  CDNB = 1-chloro-2,4-dinitrobenzene
  GST dimers = any of GSTA1 dimer, GSTA2 dimer, GSTM1 dimer, GSTM2 dimer, GSTM3 dimer, GSTM4 dimer, GSTM5 dimer, GSTO1 dimer, GSTO2 dimer, GSTP1 dimer, GSTT1 dimer, GSTT2B dimer, GSTZ1 dimer, HPGDS dimer, GSTA1:GSTA2, GSTA5 dimer
  GSTA1 dimer = complex of 2 GSTA1 (Gsta3)
  GSTA2 dimer = complex of 2 Homologues of GSTA2
  Homologues of GSTA2 = any of GSTA2, GSTA2 (Gsta5), GSTA2 (Gsta1), GSTA1 (Gsta3), GSTA2 (Gsta6)
  GSTM1 dimer = complex of 2 F1LXL7(2-218)
  GSTM2 dimer = complex of 2 Homologues of GSTM2
  Homologues of GSTM2 = any of GSTM2 (Gstm7), GSTM2 (Gstm4)
  GSTM3 dimer = complex of 2 GSTM3 (Gstm5)
  GSTM4 dimer = complex of 2 GSTM4
  GSTM5 dimer = complex of 2 Homologues of GSTM5
  Homologues of GSTM5 = any of F1LXL7(1-218), GSTM5 (Gstm1), GSTM5 (Gstm2)
  GSTO1 dimer = complex of 2 GSTO1
  GSTO2 dimer = complex of 2 GSTO2
  GSTP1 dimer = complex of 2 GSTP1
  GSTT1 dimer = complex of 2 GSTT1
  GSTT2B dimer = complex of 2 GSTT2B
  GSTZ1 dimer = complex of 2 GSTZ1
  HPGDS dimer = complex of 2 HPGDS
  GSTA1:GSTA2 = complex of GSTA1 (Gsta3), Homologues of GSTA2
  GSTA5 dimer = complex of 2 Homologues of GSTA5
  Homologues of GSTA5 = any of GSTA5 (Gsta2), GSTA5, GSTA5 (Gsta1), GSTA5 (Gsta3), GSTA5 (Gsta6)
References, PMID: 8203914, 12211029, 20083122, 20085333, 16298388, 11327815, 21106529, 22522127, 9839448, 10587441, 8182750, 8431482, 16548513, 21668448, 8331657, 10783391, 16081649, 9551553, 12627223, 10329152, 12042665
Follows, from another pathway: GSS:Mg2+ dimer synthesizes GSH (in Glutathione synthesis and recycling)

Step 5: GSTK1 dimer transfers GS from GSH to CDNB
Equation: CDNB + GSH -> HCl + DNPSG
Location: mitochondrial matrix
Enzyme or catalyst: GSTK1 dimer, glutathione transferase activity (EC 2.5.1.18)
Where:
  HCl = hydrogen chloride
  DNPSG = S-(2,4-dinitrophenyl)glutathione(1-)
  GSTK1 dimer = complex of 2 GSTK1(1-226)
References, PMID: 14742434

Members (sub-pathways included) (36): Akr1a1, Chac1, Chac2, Cndp2, Esd, F1LXL7, Gclc, Gclm, Ggct, Ggt1, Ggt5, Ggt6, Ggt7, Gss, Gsta1, Gsta2, Gsta3, Gsta5, Gsta6, Gstk1, Gstm1, Gstm2, Gstm4, Gstm5, Gstm7, Gsto1, Gsto2, Gstp1, Gstt1, Gstt2, Gstz1, Hpgds, Mgst1, Mgst2, Mgst3, Oplah